Gut microbiome atlas model msp_0604: Nicotinate and nicotinamide metabolism
Organism: Dorea sp. CAG:105 (metagenomic species pangenome msp_0604)
20 reactions.
The model file names no subsystems; reactions are grouped by the subsystem or pathway that their identifiers have in BiGG, VMH, KEGG or MetaCyc, so a group may be only a fragment of its pathway.

1. NAD+ phosphohydrolase, EC 3.6.1.22, 3.6.1.9
   H2O + NAD => AMP + Nicotinamide ribonucleotide  (cytosol)

2. ATP:nicotinamide-nucleotide adenylyltransferase, EC 2.7.7.1, 2.7.7.18
   ATP + Nicotinamide ribonucleotide <=> NAD + PPi  (cytosol)

3. Nicotinamide-D-ribonucleotide amidohydrolase, EC 3.5.1.42
   H2O + Nicotinamide ribonucleotide => NH3 + Nicotinate ribonucleotide  (cytosol)

4. Nicotinate D-ribonucleotide:pyrophosphate phosphoribosyltransferase, EC 2.4.2.11
   PPi + Nicotinate ribonucleotide <=> H+ + PRPP + Niacin  (cytosol)

5. Nicotinate-nucleotide:pyrophosphate phosphoribosyltransferase, EC 2.4.2.19
   CO2 + PPi + Nicotinate ribonucleotide <=> 2 H+ + PRPP + Quinolinate  (cytosol)

6. Nicotinate D-ribonucleoside:orthophosphate ribosyltransferase, EC 2.4.2.1
   Phosphate + Nicotinate D-ribonucleoside <=> Niacin + Ribose 1-phosphate  (cytosol)

7. N-Ribosylnicotinamide:orthophosphate ribosyltransferase, EC 2.4.2.1
   Phosphate + N-Ribosylnicotinamide <=> Nicotinamide + Ribose 1-phosphate  (cytosol)

8. Nicotinamide amidohydrolase, EC 3.5.1.19
   H2O + Nicotinamide => NH3 + Niacin  (cytosol)

9. ATP:nicotinamide-nucleotide adenylyltransferase, EC 2.7.7.1, 2.7.7.18
   ATP + Nicotinate ribonucleotide <=> PPi + Deamido-NAD  (cytosol)

10. Deamido-NAD+:L-glutamine amido-ligase (AMP-forming), EC 6.3.5.1
   H2O + ATP + L-Glutamine + Deamido-NAD => NAD + PPi + AMP + L-Glutamate  (cytosol)

11. Deamino-NAD+ nucleotidohydrolase, EC 3.6.1.9, 3.6.1.22
   H2O + Deamido-NAD => AMP + Nicotinate ribonucleotide  (cytosol)

12. Nicotinate D-ribonucleotide phosphohydrolase, EC 3.1.3.5
   H2O + Nicotinate ribonucleotide => Phosphate + H+ + Nicotinate D-ribonucleoside  (cytosol)

13. Nicotinamide ribonucleotide phosphohydrolase, EC 3.1.3.5
   H2O + Nicotinamide ribonucleotide => Phosphate + H+ + N-Ribosylnicotinamide  (cytosol)

14. N-Ribosylnicotinamide ribohydrolase, EC 3.2.2.1
   H2O + N-Ribosylnicotinamide => H+ + D-Ribose + Nicotinamide  (cytosol)

15. ATP:NAD+ 2'-phosphotransferase, EC 2.7.1.23
   ATP + NAD => NADP + ADP  (cytosol)

16. NADPH:NAD+ oxidoreductase (B-specific), EC 1.6.1.1, 1.6.1.2
   NAD + NADPH <=> NADH + NADP  (cytosol)

17. L-aspartate oxidase, EC 1.4.3.16
   O2 + L-Aspartate => H2O2 + H+ + Iminoaspartate  (cytosol)

18. quinolinate synthase, EC 2.5.1.72
   Glycerone-phosphate + Iminoaspartate => 2 H2O + Phosphate + H+ + Quinolinate  (cytosol)

19. 2,3-Dimethylmalate hydro-lyase, EC 4.2.1.85
   2,3-Dimethylmalate <=> H2O + Dimethylmaleic acid  (cytosol)

20. 1,4,5,6-Tetrahydro-6-oxonicotinate:ferredoxin oxidoreductase, EC 1.3.7.1
   2 H+ + 6-Hydroxynicotinate + Reducedferredoxin <=> 1,4,5,6-Tetrahydro-6-oxonicotinate + Oxidizedferredoxin  (cytosol)